Multi-process regulation > phosphatidylinositol and inositol phosphate system > biosynthesis > phosphatidylinositol kinase activities > phosphatidylinositol 4-kinase activities > phosphatidylinositol 4-kinase (PI4K-gamma)
Anthoceros agrestis, MapMan bin assignment (PLAZA 5.0)

Identifier: 27.5.1.4.2.3
Parent bin: Multi-process regulation > phosphatidylinositol and inositol phosphate system > biosynthesis > phosphatidylinositol kinase activities > phosphatidylinositol 4-kinase activities

Genes assigned to this bin (1):
- AagrBONN_evm.TU.Sc2ySwM_368.564
